Organism: Citrus clementina
Source: MapMan bin assignment (PLAZA 5.0)

Genes assigned to this bin (3):
- LOC18046591 (ABC transporter A family member 7)
- LOC18046592 (ABC transporter A family member 2)
- LOC18031564 (ABC transporter A family member 1)

MapMan bin: Solute transport > primary active transport > ABC superfamily > ABC2 family > subfamily ABCA transporter
Identifier: 24.1.3.2.1
Parent bin: Solute transport > primary active transport > ABC superfamily > ABC2 family
